Arginine and proline metabolism in Paenibacillus gorillae
Subsystem of EMBL GEMs Paenibacillus gorillae, a genome-scale metabolic model of Paenibacillus gorillae. It holds 29 reactions and 36 genes.
The model file names no subsystems; reactions are grouped by the subsystem or pathway that their identifiers have in BiGG, VMH, KEGG or MetaCyc, so a group may be only a fragment of its pathway.

reaction | equation | compartment | EC | gene rule | PMID
ACODA: Acetylornithine deacetylase | N2-Acetyl-L-ornithine + H2O => Acetate + Ornithine | cytosol | 3.5.1.16 | WP_042161248.1 | -
OCBT: Ornithine carbamoyltransferase | Carbamoyl phosphate + Ornithine <=> L-Citrulline + H+ + Phosphate | cytosol | 2.1.3.3 | WP_042169994.1 | -
ARGSS: Argininosuccinate synthase | L-Aspartate + ATP + L-Citrulline => AMP + N(omega)-(L-Arginino)succinate + H+ + Diphosphate | cytosol | 6.3.4.5 | WP_042163222.1 or WP_042169991.1 | -
ARGSL: Argininosuccinate lyase | N(omega)-(L-Arginino)succinate <=> L-Arginine + Fumarate | cytosol | 4.3.2.1 | WP_042166340.1 or WP_042169988.1 | -
ARGDC: Arginine decarboxylase | L-Arginine + H+ => Agmatine + CO2 | cytosol | 4.1.1.19 | WP_042159980.1 | -
AGMT: Agmatinase | Agmatine + H2O => Putrescine + Urea | cytosol | 3.5.3.11 | WP_042159793.1 or WP_042171081.1 | -
SPMS: Spermidine synthase | S-Adenosylmethioninamine + Putrescine => 5-Methylthioadenosine + H+ + Spermidine | cytosol | 2.5.1.16 | WP_042171079.1 | -
MTAN: Methylthioadenosine nucleosidase | 5-Methylthioadenosine + H2O => 5-Methylthio-D-ribose + Adenine | cytosol | 3.2.2.9 | WP_042160022.1 | -
MTRK: 5-methylthioribose kinase | 5-Methylthio-D-ribose + ATP => ADP + H+ + 5-Methylthio-5-deoxy-D-ribose 1-phosphate | cytosol | 2.7.1.100 | WP_042165072.1 | -
MTRI: 5-methylthioribose-1-phosphate isomerase | 5-Methylthio-5-deoxy-D-ribose 1-phosphate <=> 5-Methylthio-5-deoxy-D-ribulose 1-phosphate | cytosol | 5.3.1.23 | WP_042165075.1 | -
MDRPD: 5-Methylthio-5-deoxy-D-ribulose 1-phosphate dehydratase | 5-Methylthio-5-deoxy-D-ribulose 1-phosphate => H2O + 2,3-diketo-5-methylthio-1-phosphopentane | cytosol | 4.2.1.109 | WP_042162346.1 | -
ORNCD: Ornithine cyclodeaminase | Ornithine => Ammonium + L-Proline | cytosol | 4.3.1.12 | WP_042160971.1 | -
ORNTA: Ornithine transaminase | 2-Oxoglutarate + Ornithine => L-Glutamate + L-Glutamate 5-semialdehyde | cytosol | 2.6.1.13 | WP_042159791.1 | -
G5SADs: L-glutamate 5-semialdehyde dehydratase (spontaneous) | L-Glutamate 5-semialdehyde => 1-Pyrroline-5-carboxylate + H+ + H2O | cytosol | - | none (spontaneous) | -
P5CD: 1-pyrroline-5-carboxylate dehydrogenase | 1-Pyrroline-5-carboxylate + 2 H2O + NAD+ => L-Glutamate + H+ + NADH | cytosol | 1.5.1.12 | WP_042166174.1 | -
ACGS: N-acetylglutamate synthase | Acetyl-CoA + L-Glutamate => N-Acetyl-L-glutamate + CoA + H+ | cytosol | 2.3.1.1 | WP_042162798.1 or WP_042170000.1 | -
ACGK: Acetylglutamate kinase | N-Acetyl-L-glutamate + ATP => N-Acetyl-L-glutamyl 5-phosphate + ADP | cytosol | 2.7.2.8 | WP_042169998.1 | -
AGPR: N-acetyl-g-glutamyl-phosphate reductase | N-Acetyl-L-glutamate 5-semialdehyde + NADP+ + Phosphate <=> N-Acetyl-L-glutamyl 5-phosphate + H+ + NADPH | cytosol | 1.2.1.38 | WP_042165410.1 or WP_042170001.1 | -
ACOTA: Acetylornithine transaminase | N2-Acetyl-L-ornithine + 2-Oxoglutarate <=> N-Acetyl-L-glutamate 5-semialdehyde + L-Glutamate | cytosol | 2.6.1.11 | WP_042169996.1 | -
NACODA: N-acetylornithine deacetylase | N-Acetyl-L-glutamate 5-semialdehyde + H2O => Acetate + L-Glutamate 5-semialdehyde | cytosol | - | WP_042161248.1 | -
GLU5K: Glutamate 5-kinase | ATP + L-Glutamate => ADP + L-Glutamate 5-phosphate | cytosol | 2.7.2.11 | WP_042162418.1 | -
G5SD: Glutamate-5-semialdehyde dehydrogenase | L-Glutamate 5-phosphate + H+ + NADPH => L-Glutamate 5-semialdehyde + NADP+ + Phosphate | cytosol | 1.2.1.41 | WP_042162339.1 | -
UNK3: 2-keto-4-methylthiobutyrate transamination | L-Glutamate + 2-keto-4-methylthiobutyrate => 2-Oxoglutarate + L-Methionine | cytosol | 2.6.1.5, 2.6.1.57 | WP_042167698.1 | -
P5CR: Pyrroline-5-carboxylate reductase | 1-Pyrroline-5-carboxylate + 2 H+ + NADPH => NADP+ + L-Proline | cytosol | 1.5.1.2 | WP_042162341.1 or WP_042162841.1 | -
ADMDC: Adenosylmethionine decarboxylase | S-Adenosyl-L-methionine + H+ => S-Adenosylmethioninamine + CO2 | cytosol | 4.1.1.50 | WP_042164783.1 | -
AMPTASEPG: Aminopeptidase (pro-gly) | H2O + L-Prolinylglycine => Glycine + L-Proline | cytosol | - | WP_042164137.1 or WP_042167689.1 or WP_081735171.1 | -
CBPS: Carbamoyl-phosphate synthase (glutamine-hydrolysing) | 2 ATP + L-Glutamine + H2O + Bicarbonate => 2 ADP + Carbamoyl phosphate + L-Glutamate + 2 H+ + Phosphate | cytosol | 6.3.5.5 | WP_042159856.1 and WP_042159860.1 | -
SSALx: Succinate-semialdehyde dehydrogenase (NAD) | H2O + NAD+ + Succinic semialdehyde => 2 H+ + NADH + Succinate | cytosol | 1.2.1.24 | WP_042164295.1 | -
SSALy: Succinate-semialdehyde dehydrogenase (NADP) | H2O + NADP+ + Succinic semialdehyde => 2 H+ + NADPH + Succinate | cytosol | 1.2.1.79 | WP_042160826.1 | -

Genes: WP_042169998.1, WP_042162798.1, WP_042170000.1, WP_042161248.1, WP_042169996.1, WP_042164783.1, WP_042159793.1, WP_042171081.1, WP_042165410.1, WP_042170001.1, WP_042164137.1, WP_042167689.1, WP_081735171.1, WP_042159980.1, WP_042166340.1, WP_042169988.1, WP_042163222.1, WP_042169991.1, WP_042159856.1, WP_042159860.1, WP_042162339.1, WP_042162418.1, WP_042162346.1, WP_042160022.1, WP_042165075.1, WP_042165072.1, WP_042169994.1, WP_042160971.1, WP_042159791.1, WP_042166174.1, WP_042162341.1, WP_042162841.1, WP_042171079.1, WP_042164295.1, WP_042160826.1, WP_042167698.1